Trehalose biosynthesis in Ruania alkalisoli

Class: Glycan biosynthesis. Proteins placed by automatic annotation (unreviewed entries).

Member: trehalose-phosphatase (EC 3.1.3.12). Genes: otsB (IM660_18045, A0A7M1SSD9), otsB (IM660_03895, A0A7M1SYC7)
  alpha,alpha-trehalose 6-phosphate + H2O = alpha,alpha-trehalose + phosphate [RHEA:23420]
Other members. Genes: treZ (IM660_10130, A0A7M1T1V1)
